Path2Models BMID000000141028: Tetracycline biosynthesis
Organism: Arthroderma benhamiae (strain ATCC MYA-4681 / CBS 112371)
1 reaction and 1 gene.
The model assigns no subsystems; reactions are grouped by the KEGG pathway of their KEGG reaction, so a group may be only a fragment of its pathway. Arrows are two-way because the pipeline did not curate directions.

reaction | equation | compartment | EC | gene rule | PMID
Acetyl-CoA:carbon-dioxide ligase (ADP-forming) | H(+) + malonyl-CoA(5-) + ADP + phosphate <=> acetyl-CoA(4-) + ATP + bicarbonate | intracellular | 6.4.1.2 | ARB_04930 | -